Organism: Candidatus Odyssella acanthamoebae. Proteins placed by automatic annotation (unreviewed entries).

Sub-pathway: L-seryl-tRNA(Sec) from L-serine and tRNA(Sec)
Step 1 of 1: serine--tRNA ligase (EC 6.1.1.11). Genes: serS (ID47_02075, A0A077AYH9)
  tRNA(Sec) + L-serine + ATP = L-seryl-tRNA(Sec) + AMP + diphosphate + H(+) [RHEA:42580]
  tRNA(Ser) + L-serine + ATP = L-seryl-tRNA(Ser) + AMP + diphosphate + H(+) [RHEA:12292]

Pathway: selenocysteinyl-tRNA(Sec) biosynthesis (aminoacyl-trna biosynthesis) in Candidatus Odyssella acanthamoebae.
